Fatty acid biosynthesis in Paludibaculum fermentans

Class: Lipid metabolism. Proteins placed by automatic annotation (unreviewed entries).

Member: beta-ketoacyl-[acyl-carrier-protein] synthase III (EC 2.3.1.180). Genes: fabH (IRI77_17455, A0A7S7SNN5)
  malonyl-[ACP] + acetyl-CoA + H(+) = 3-oxobutanoyl-[ACP] + CO2 + CoA [RHEA:12080]
Member: 3-oxoacyl-[acyl-carrier-protein] reductase (EC 1.1.1.100). Genes: fabG (IRI77_04885, A0A7S7NT13)
  a (3R)-hydroxyacyl-[ACP] + NADP(+) = a 3-oxoacyl-[ACP] + NADPH + H(+) [RHEA:17397]
Member: beta-ketoacyl-[acyl-carrier-protein] synthase I (EC 2.3.1.41); beta-ketoacyl-[acyl-carrier-protein] synthase II (EC 2.3.1.179). Genes: fabF (IRI77_35995, A0A7S7NQS4)
  a fatty acyl-[ACP] + malonyl-[ACP] + H(+) = a 3-oxoacyl-[ACP] + holo-[ACP] + CO2 [RHEA:22836]
  (9Z)-hexadecenoyl-[ACP] + malonyl-[ACP] + H(+) = 3-oxo-(11Z)-octadecenoyl-[ACP] + holo-[ACP] + CO2 [RHEA:55040]
Other members. Genes: acpP (IRI77_35990, A0A7S7NQX9), accB (IRI77_01020, A0A7S7NRV8)
